IMP biosynthesis via salvage pathway in Streptomyces silvensis

Class: Purine metabolism. Proteins placed by automatic annotation (unreviewed entries).

Sub-pathway: IMP from hypoxanthine
Step 1 of 1: hypoxanthine phosphoribosyltransferase (EC 2.4.2.8). Genes: AT728_26245 (A0A0W7WYA6)
  IMP + diphosphate = hypoxanthine + 5-phospho-alpha-D-ribose 1-diphosphate [RHEA:17973]
  GMP + diphosphate = guanine + 5-phospho-alpha-D-ribose 1-diphosphate [RHEA:25424]
